Organism: Hordeum vulgare
Source: MapMan bin assignment (PLAZA 5.0)

Genes assigned to this bin (2):
- Horvu_MOREX_1H01G379200
- Horvu_MOREX_2H01G089600

MapMan bin: Nucleotide metabolism > purines > GMP biosynthesis > AMP deaminase activities > membrane-associated AMP deaminase (FAC1)
Identifier: 6.1.2.1.1
Parent bin: Nucleotide metabolism > purines > GMP biosynthesis > AMP deaminase activities
